Glycine, serine and threonine metabolism in Oceanimonas sp. (strain GK1)
Subsystem of Path2Models BMID000000141994, a genome-scale metabolic model of Oceanimonas sp. (strain GK1). It holds 47 reactions and 87 genes.
The model assigns no subsystems; reactions are grouped by the KEGG pathway of their KEGG reaction, so a group may be only a fragment of its pathway. Arrows are two-way because the pipeline did not curate directions.

1. Ectoine hydro-lyase, EC 4.2.1.108
   H2O + ectoine zwitterion <-> N(4)-acetyl-L-2,4-diaminobutyric acid zwitterion  (intracellular)
   Genes: GU3_11460 or MetaCyc_GI6E_2379_MONOMER
   KEGG R06979

2. L-2,4-diaminobutyrate acetyltransferase, EC 2.3.1.178
   H(+) + CoA + N(4)-acetyl-L-2,4-diaminobutyric acid zwitterion <-> acetyl-CoA(4-) + L-2,4-diazaniumylbutyrate  (intracellular)
   Genes: GU3_11470 or MetaCyc_GI6E_2381_MONOMER
   KEGG R06978

3. L-2,4-diaminobutyrate:2-oxoglutarate 4-aminotransferase, EC 2.6.1.-, 2.6.1.76
   2-oxoglutarate + L-2,4-diazaniumylbutyrate <-> L-aspartate 4-semialdehyde + L-glutamate  (intracellular)
   Genes: GU3_11465 or GU3_08045 or MetaCyc_GI6E_2380_MONOMER
   KEGG R06977

4. L-Aspartate-4-semialdehyde:NADP+ oxidoreductase (phosphorylating), EC 1.2.1.11
   H(+) + 4-phosphonato-L-aspartic acid(2-) + NADPH <-> L-aspartate 4-semialdehyde + NADP(+) + phosphate  (intracellular)
   Genes: GU3_13720 or MetaCyc_GI6E_2847_MONOMER
   KEGG R02291

5. L-Homoserine:NAD+ oxidoreductase, EC 1.1.1.3
   H(+) + NADH(2-) + L-aspartate 4-semialdehyde <-> L-homoserine zwitterion + NAD(+)  (intracellular)
   Genes: GU3_01035 or GU3_07365
   KEGG R01773

6. ATP:L-homoserine O-phosphotransferase, EC 2.7.1.39
   H(+) + O-phosphonato-L-homoserine(2-) + ADP <-> ATP + L-homoserine zwitterion  (intracellular)
   Genes: GU3_07370 or MetaCyc_GI6E_1543_MONOMER
   KEGG R01771

7. L-homoserine:NADP+ oxidoreductase, EC 1.1.1.3
   H(+) + L-aspartate 4-semialdehyde + NADPH <-> L-homoserine zwitterion + NADP(+)  (intracellular)
   Genes: GU3_01035 or GU3_07365 or MetaCyc_GI6E_212_MONOMER or MetaCyc_GI6E_1542_MONOMER
   KEGG R01775

8. p-Cumic alcohol:NADP+ oxidoreductase, EC 1.2.1.8
   H2O + betaine aldehyde + NADP(+) <-> 2 H(+) + betaine + NADPH  (intracellular)
   Genes: GU3_07770
   KEGG R02566

9. p-cumic alcohol:NAD+ oxidoreductase, EC 1.2.1.3, 1.2.1.8
   H2O + betaine aldehyde + NAD(+) <-> 2 H(+) + NADH(2-) + betaine  (intracellular)
   Genes: GU3_07770 or MetaCyc_GI6E_1625_MONOMER
   KEGG R02565

10. Trimethylaminoacetate:L-homosysteine S-methyltransferase, EC 2.1.1.5
   homocysteine zwitterion + betaine <-> N,N-dimethylglycine zwitterion + L-methionine zwitterion  (intracellular)
   Genes: GU3_04005 or GU3_09810
   KEGG R02821

11. 3-Phospho-D-glycerate:NAD+ 2-oxidoreductase, EC 1.1.1.95
   H(+) + NADH(2-) + 3-phospho-hydroxypyruvate <-> 3-phospho-D-glycerate + NAD(+)  (intracellular)
   Genes: GU3_12720 or MetaCyc_GI6E_2645_MONOMER
   KEGG R01513

12. 2-Phospho-D-glycerate 2,3-phosphomutase, EC 5.4.2.1, 5.4.2.4
   3-phospho-D-glycerate <-> 2-phospho-D-glycerate  (intracellular)
   Genes: GU3_01320 or MetaCyc_GI6E_269_MONOMER or MetaCyc_GI6E_1885_MONOMER
   KEGG R01518

13. ATP:(R)-glycerate 2-phosphotransferase, EC 2.7.1.165, 2.7.1.31
   H(+) + 2-phospho-D-glycerate + ADP <-> D-glycerate + ATP  (intracellular)
   Genes: MetaCyc_GI6E_582_MONOMER
   KEGG R08572

14. D-Glycerate:NAD+ 2-oxidoreductase, EC 1.1.1.26, 1.1.1.29, 1.1.1.79, 1.1.1.81
   H(+) + NADH(2-) + 3-hydroxypyruvate <-> D-glycerate + NAD(+)  (intracellular)
   Genes: GU3_05510 or GU3_02805 or MetaCyc_GI6E_1154_MONOMER
   KEGG R01388

15. D-Glycerate:NADP+ 2-oxidoreductase, EC 1.1.1.79, 1.1.1.81, 1.1.1.92
   H(+) + 3-hydroxypyruvate + NADPH <-> D-glycerate + NADP(+)  (intracellular)
   Genes: GU3_02805 or GU3_05510 or MetaCyc_GI6E_582_MONOMER
   KEGG R01392

16. ATP:(R)-glycerate 3-phosphotransferase, EC 2.7.1.31
   H(+) + 3-phospho-D-glycerate + ADP <-> D-glycerate + ATP  (intracellular)
   Genes: MetaCyc_GI6E_582_MONOMER
   KEGG R01514

17. R08558, EC 1.1.1.-, 1.1.1.1
   H(+) + betaine aldehyde + NADPH <-> NADP(+) + choline  (intracellular)
   Genes: GU3_06820 or GU3_07765
   KEGG R08558

18. choline:acceptor 1-oxidoreductase, EC 1.1.99.1
   choline + an oxidized electron acceptor <-> AH2 + betaine aldehyde  (intracellular)
   Genes: GU3_06820 or GU3_07765 or MetaCyc_GI6E_1624_MONOMER
   KEGG R01025

19. R08557, EC 1.1.1.-, 1.1.1.1, 1.1.99.1
   H(+) + NADH(2-) + betaine aldehyde <-> NAD(+) + choline  (intracellular)
   Genes: GU3_06820 or GU3_07765 or MetaCyc_GI6E_1624_MONOMER
   KEGG R08557

20. L-threonine:NAD+ oxidoreductase, EC 1.1.1.103
   2 H(+) + NADH(2-) + L-2-amino-3-oxobutanoate <-> L-threonine zwitterion + NAD(+)  (intracellular)
   Genes: GU3_03240 or MetaCyc_GI6E_669_MONOMER
   KEGG R01465

21. dihydrolipoylprotein:NAD+ oxidoreductase, EC 1.8.1.4
   H(+) + NADH(2-) + lipoylprotein <-> dihydrolipoylprotein + NAD(+)  (intracellular)
   Genes: GU3_15335
   KEGG R03815

22. S-aminomethyldihydrolipoylprotein:(6S)-tetrahydrofolate aminomethyltransferase (ammonia-forming), EC 2.1.2.10
   NH4(+) + dihydrolipoylprotein + (6R)-5,10-methylenetetrahydrofolate <-> (6S)-5,6,7,8-tetrahydrofolate + S(8)-aminomethyldihydrolipoylprotein  (intracellular)
   Genes: GU3_07450 or GU3_05745 or GU3_08130
   KEGG R04125

23. glycine:lipoylprotein oxidoreductase (decarboxylating and acceptor-aminomethylating), EC 1.4.4.2
   CO(2) + S(8)-aminomethyldihydrolipoylprotein <-> glycine + lipoylprotein  (intracellular)
   Genes: GU3_07460
   KEGG R03425

24. L-Allothreonine acetaldehyde-lyase, EC 4.1.2.48, 4.1.2.49, 4.1.2.5
   glycine + acetaldehyde <-> L-allothreonine zwitterion  (intracellular)
   Genes: GU3_08090
   KEGG R06171

25. sarcosine:oxygen oxidoreductase (demethylating), EC 1.5.3.1
   H2O + sarcosine + dioxygen <-> hydrogen peroxide + glycine + formaldehyde  (intracellular)
   Genes: GU3_08135 or GU3_08140 or GU3_08145 or GU3_08150 or MetaCyc_GI6E_1698_MONOMER or MetaCyc_GI6E_1699_MONOMER or MetaCyc_GI6E_1700_MONOMER or MetaCyc_GI6E_1701_MONOMER
   KEGG R00610

26. sarcosine:electron-transfer flavoprotein oxidoreductase (demethylating), EC 1.5.8.3
   H2O + Electron-transferring flavoprotein + sarcosine <-> a reduced electron-transfer flavoprotein + glycine + formaldehyde  (intracellular)
   Genes: GU3_08135 or GU3_08140 or GU3_08145 or GU3_08150
   KEGG R00611

27. 5,10-Methylenetetrahydrofolate:glycine hydroxymethyltransferase, EC 2.1.2.1
   (6R)-5,10-methylenetetrahydrofolate + H2O + glycine <-> L-serine + (6S)-5,6,7,8-tetrahydrofolate  (intracellular)
   Genes: GU3_05745 or GU3_08130 or GU3_07450 or MetaCyc_GI6E_1209_MONOMER or MetaCyc_GI6E_1689_MONOMER or MetaCyc_GI6E_1697_MONOMER
   KEGG R00945

28. O-phospho-L-serine phosphohydrolase, EC 3.1.3.2, 3.1.3.26, 3.1.3.3, 3.1.3.8
   H2O + O-phospho-L-serine <-> L-serine + phosphate  (intracellular)
   Genes: GU3_05060 or MetaCyc_GI6E_1060_MONOMER
   KEGG R00582

29. L-serine ammonia-lyase, EC 4.2.1.13, 4.3.1.15, 4.3.1.17, 4.3.1.19
   NH4(+) + pyruvate <-> L-serine  (intracellular)
   Genes: GU3_02615 or GU3_09770 or GU3_02380 or GU3_08040 or MetaCyc_GI6E_2029_MONOMER
   KEGG R00220

30. CDP-diacylglycerol:L-serine 3-phosphatidyltransferase, EC 2.7.8.8
   H(+) + CMP + 3-sn-phosphatidyl-L-serine <-> a CDP-diacylglycerol + L-serine  (intracellular)
   Genes: GU3_02740 or MetaCyc_GI6E_564_MONOMER
   KEGG R01800

31. L-serine hydro-lyase [adding 1-C-(indol-3-yl)glycerol 3-phosphate; L-tryptophan and glyceraldehyde-3-phosphate-forming], EC 4.2.1.20
   H2O + D-glyceraldehyde 3-phosphate + L-tryptophan zwitterion <-> L-serine + (1S,2R)-1-C-(indol-3-yl)glycerol 3-phosphate(2-)  (intracellular)
   Genes: GU3_02985 or GU3_12590 or GU3_12595 or MetaCyc_GI6E_618_MONOMER or MetaCyc_GI6E_2619_MONOMER
   KEGG R02722

32. L-Serine:glyoxylate aminotransferase, EC 2.6.1.45
   L-serine + glyoxylate <-> glycine + 3-hydroxypyruvate  (intracellular)
   Genes: GU3_05745 or GU3_08130
   KEGG R00588

33. L-threonine acetaldehyde-lyase (glycine-forming), EC 4.1.2.48, 4.1.2.5
   glycine + acetaldehyde <-> L-threonine zwitterion  (intracellular)
   Genes: GU3_08090 or MetaCyc_GI6E_1689_MONOMER
   KEGG R00751

34. L-threonine ammonia-lyase (2-oxobutanoate-forming), EC 4.3.1.19
   NH4(+) + 2-oxobutanoate <-> L-threonine zwitterion  (intracellular)
   Genes: GU3_02380 or GU3_08040 or MetaCyc_GI6E_492_MONOMER or MetaCyc_GI6E_1679_MONOMER or MetaCyc_GI6E_2029_MONOMER
   KEGG R00996

35. O-phospho-L-homoserine phosphate-lyase (adding water;L-threonine-forming), EC 4.2.3.1, 4.2.99.2
   O-phosphonato-L-homoserine(2-) + H2O <-> L-threonine zwitterion + phosphate  (intracellular)
   Genes: GU3_07375 or MetaCyc_GI6E_1544_MONOMER
   KEGG R01466

36. Acetyl-CoA:glycine C-acetyltransferase, EC 2.3.1.29, 2.3.1.37
   H(+) + CoA + L-2-amino-3-oxobutanoate <-> acetyl-CoA(4-) + glycine  (intracellular)
   Genes: GU3_03235 or MetaCyc_GI6E_668_MONOMER
   KEGG R00371

37. glycine:oxygen oxidoreductase (deaminating), EC 1.4.3.19, 1.4.3.3
   H2O + glycine + dioxygen <-> NH4(+) + hydrogen peroxide + glyoxylate  (intracellular)
   Genes: MetaCyc_GI6E_282_MONOMER
   KEGG R00366

38. D-serine ammonia-lyase, EC 4.3.1.18
   NH4(+) + pyruvate <-> D-serine zwitterion  (intracellular)
   Genes: GU3_13510 or MetaCyc_GI6E_154_MONOMER or MetaCyc_GI6E_2802_MONOMER
   KEGG R00221

39. aminoacetone:oxygen oxidoreductase(deaminating), EC 1.4.3.21, 1.4.3.4
   NH4(+) + hydrogen peroxide + methylglyoxal <-> ammonioacetone + H2O + dioxygen  (intracellular)
   KEGG R02529

40. L-cystathionine cysteine-lyase (deaminating; 2-oxobutanoate-forming), EC 4.4.1.1
   H2O + L-cystathionine dizwitterion <-> NH4(+) + 2-oxobutanoate + L-cysteine zwitterion  (intracellular)
   Genes: MetaCyc_GI6E_2797_MONOMER
   KEGG R01001

41. L-serine hydro-lyase (adding homocysteine; L-cystathionine-forming), EC 4.2.1.22
   H2O + L-cystathionine dizwitterion <-> homocysteine zwitterion + L-serine  (intracellular)
   Genes: MetaCyc_GI6E_367_MONOMER or MetaCyc_GI6E_2797_MONOMER
   KEGG R01290

42. L-Aspartate-4-semialdehyde:NAD+ oxidoreductase, EC 1.2.1.-
   H2O + L-aspartate 4-semialdehyde + NAD(+) <-> H(+) + H(+) + NADH(2-) + L-aspartate(1-)  (intracellular)
   Genes: GU3_08050
   KEGG R09805

43. ATP:L-aspartate 4-phosphotransferase, EC 2.7.2.4
   ATP + L-aspartate(1-) <-> 4-phosphonato-L-aspartic acid(2-) + ADP  (intracellular)
   Genes: GU3_01035 or GU3_07365 or GU3_11455 or GU3_11955 or MetaCyc_GI6E_212_MONOMER or MetaCyc_GI6E_1542_MONOMER or MetaCyc_GI6E_2378_MONOMER or MetaCyc_GI6E_2480_MONOMER
   KEGG R00480

44. 3-Phosphoserine:2-oxoglutarate aminotransferase, EC 2.6.1.52
   2-oxoglutarate + O-phospho-L-serine <-> 3-phospho-hydroxypyruvate + L-glutamate  (intracellular)
   Genes: GU3_11285 or MetaCyc_GI6E_2344_MONOMER
   KEGG R04173

45. N2-acetyl-L-2,4-diaminobutanoate amidohydrolase, EC 3.5.1.-
   H2O + N-alpha-Acetyl-L-2,4-diaminobutyrate <-> acetate + L-2,4-diazaniumylbutyrate  (intracellular)
   Genes: GU3_08060
   KEGG R09801

46. Creatine amidinohydrolase, EC 3.5.3.3
   H2O + creatine zwitterion <-> urea + sarcosine  (intracellular)
   Genes: GU3_07685 or MetaCyc_GI6E_1608_MONOMER
   KEGG R01566

47. R09800, EC 4.2.1.108
   H2O + ectoine zwitterion <-> N-alpha-Acetyl-L-2,4-diaminobutyrate  (intracellular)
   Genes: GU3_08065
   KEGG R09800

Genes: GU3_01320, MetaCyc_GI6E_269_MONOMER, MetaCyc_GI6E_1885_MONOMER, GU3_11460, MetaCyc_GI6E_2379_MONOMER, GU3_11470, MetaCyc_GI6E_2381_MONOMER, GU3_11465, GU3_08045, MetaCyc_GI6E_2380_MONOMER, GU3_06820, GU3_07765, MetaCyc_GI6E_1624_MONOMER, GU3_07770, MetaCyc_GI6E_1625_MONOMER, GU3_12720, MetaCyc_GI6E_2645_MONOMER, GU3_05510, GU3_02805, MetaCyc_GI6E_1154_MONOMER, GU3_08090, GU3_01035, GU3_07365, GU3_11455, GU3_11955, MetaCyc_GI6E_212_MONOMER, MetaCyc_GI6E_1542_MONOMER, MetaCyc_GI6E_2378_MONOMER, MetaCyc_GI6E_2480_MONOMER, GU3_11285, MetaCyc_GI6E_2344_MONOMER, GU3_08135, GU3_08140, GU3_08145, GU3_08150, MetaCyc_GI6E_1698_MONOMER, MetaCyc_GI6E_1699_MONOMER, MetaCyc_GI6E_1700_MONOMER, MetaCyc_GI6E_1701_MONOMER, GU3_05060, MetaCyc_GI6E_1060_MONOMER, GU3_05745, GU3_08130, GU3_07450, MetaCyc_GI6E_1209_MONOMER, MetaCyc_GI6E_1689_MONOMER, MetaCyc_GI6E_1697_MONOMER, GU3_02380, GU3_08040, MetaCyc_GI6E_492_MONOMER, MetaCyc_GI6E_1679_MONOMER, MetaCyc_GI6E_2029_MONOMER, GU3_07375, MetaCyc_GI6E_1544_MONOMER, GU3_03240, MetaCyc_GI6E_669_MONOMER, GU3_03235, MetaCyc_GI6E_668_MONOMER, GU3_13720, MetaCyc_GI6E_2847_MONOMER, GU3_02615, GU3_09770, GU3_07370, MetaCyc_GI6E_1543_MONOMER, GU3_07460, GU3_13510, MetaCyc_GI6E_154_MONOMER, MetaCyc_GI6E_2802_MONOMER, MetaCyc_GI6E_582_MONOMER, GU3_15335, GU3_07685, MetaCyc_GI6E_1608_MONOMER, GU3_02740, MetaCyc_GI6E_564_MONOMER, GU3_02985, GU3_12590, GU3_12595, MetaCyc_GI6E_618_MONOMER, MetaCyc_GI6E_2619_MONOMER, GU3_08065, GU3_08060, GU3_08050, GU3_04005, GU3_09810, MetaCyc_GI6E_282_MONOMER, MetaCyc_GI6E_367_MONOMER, MetaCyc_GI6E_2797_MONOMER